One subsystem of 485880.11 (emmamglass/ProbioticsAndWomensHealth), a genome-scale metabolic model of Pseudomonas kurunegalensis: 10 reactions and 11 genes.
The model file names no subsystems; reactions are grouped by the subsystem or pathway that their identifiers have in BiGG, VMH, KEGG or MetaCyc, so a group may be only a fragment of its pathway.
Gene identifiers with a prefix, such as psv:PVLB_21345, appear to be sequence matches in KEGG and can belong to other species.

1. 6-Methylthiopurine 5'-Monophosphate Ribonucleotide:Diphosphate Phospho-D-Ribosyltransferase, EC 2.4.2.8
   6-Methylmercaptopurine + PRPP <=> 6-Methylthioinosine-5'-monophosphate + PPi + H+  (cytosol)
   Genes: psv:PVLB_21345 or paeu:BN889_05176

2. S-Adenosyl-L-Methionine:6-Thioinosine 5'-Monophosphate S-Methyltransferase, EC 2.1.1.67
   S-Adenosyl-L-methionine + 6-Thioinosine 5'-monophosphate <=> S-Adenosyl-homocysteine + H+ + 6-Methylthioinosine-5'-monophosphate  (cytosol)
   Genes: ppun:PP4_39140

3. S-Adenosyl-L-Methionine:6-Thioguanosine Monophosphate S-Methyltransferase, EC 2.1.1.67
   S-Adenosyl-L-methionine + 6-Thioguanosine monophosphate <=> 6-Methylthioguanosine monophosphate + S-Adenosyl-homocysteine + H+  (cytosol)
   Genes: ppun:PP4_39140

4. 6-Thioinosine 5'-Monophosphate:Diphosphate Phospho-D-Ribosyltransferase, EC 2.4.2.8
   Mercaptopurine + PRPP <=> 6-Thioinosine 5'-monophosphate + PPi + H+  (cytosol)
   Genes: psv:PVLB_21345 or paeu:BN889_05176

5. 6-thioinosine 5'-monophosphate:NAD+ oxidoreductase, EC 1.1.1.205
   NAD + 6-Thioinosine 5'-monophosphate + H2O <=> 6-Thioxanthine 5'-monophosphate + NADH + H+  (cytosol)
   Genes: mmil:sm9_1399 or sta:STHERM_c10010 or mka:MK1600 or ppg:PputGB1_1029

6. 6-Thioxanthine 5'-Monophosphate:L-Glutamine Amido-Ligase (Amp-Forming), EC 6.3.5.2
   H2O + ATP + L-Glutamine + 6-Thioxanthine 5'-monophosphate <=> 6-Thioguanosine monophosphate + PPi + AMP + L-Glutamate + 3 H+  (cytosol)
   Genes: ppt:PPS_1061 or ftu:FTT_0909

7. 6-Thioguanosine Monophosphate:Diphosphate Phospho-D-Ribosyltransferase, EC 2.4.2.8
   Thioguanine + PRPP <=> PPi + H+ + 6-Thioguanosine monophosphate  (cytosol)
   Genes: psv:PVLB_21345 or paeu:BN889_05176

8. S-Adenosyl-L-methionine:thiopurine S-methyltransferase, EC 2.1.1.67
   Thiopurine + S-Adenosyl-L-methionine => Thiopurine S-methylether + S-Adenosyl-homocysteine + H+  (cytosol)
   Genes: ppun:PP4_39140

9. ATP:5-fluorouridine 5'-phosphotransferase, EC 2.7.1.48
   5-Fluorouridine + ATP <=> 5-Fluorouridine monophosphate + ADP + H+  (cytosol)
   Genes: dva:DAD186_15460

10. 5,6-dihydro-5-fluorouracil amidohydrolase, EC 3.5.2.2
   5-Fluorodihydrouracil + H2O <=> 2-Fluoro-3-ureidopropionic acid + H+  (cytosol)
   Genes: ppb:PPUBIRD1_1784

Subsystem: Drug metabolism - other enzymes